Organism: Utricularia gibba
Source: MapMan bin assignment (PLAZA 5.0)

Genes assigned to this bin (1):
- unitig_37.g11971

MapMan bin: Cell cycle organisation > organelle division > plastid division > FtsZ ring placement > assembly factor (MinD)
Identifier: 13.6.1.2.1
Parent bin: Cell cycle organisation > organelle division > plastid division > FtsZ ring placement
